One subsystem of Path2Models BMID000000140914, a genome-scale metabolic model of Xanthomonas albilineans (strain GPE PC73 / CFBP 7063): 1 reaction and 1 gene.
The model assigns no subsystems; reactions are grouped by the KEGG pathway of their KEGG reaction, so a group may be only a fragment of its pathway. Arrows are two-way because the pipeline did not curate directions.

- 2 H(+) + NADH(2-) + flavin mononucleotide <-> FMNH2 + NAD(+) in the intracellular. FMNH2:NAD+ oxidoreductase (EC 1.5.1.-, 1.5.1.29, 1.5.1.39, 1.5.1.41, 1.5.1.42), encoded by MetaCyc_GJN1_166_MONOMER.

Subsystem: Biosynthesis of type II polyketide products